Other glycan degradation - Burkholderia stabilis
KEGG pathway bstl00511
Organism: Burkholderia stabilis (Prokaryotes > Bacteria > Betaproteobacteria > Burkholderia)
Derived from the reference map by orthology, which does not show that the pathway is active here.
Class: Metabolism > Glycan biosynthesis and metabolism

## Genes
- BBJ41_14660: beta-N-acetylhexosaminidase [K12373; EC 3.2.1.52]
- BBJ41_19720: beta-mannosidase [K01192; EC 3.2.1.25]
